Lysine biosynthesis - Aeromonas jandaei
KEGG pathway ajd00300
Organism: Aeromonas jandaei (Prokaryotes > Bacteria > other Gammaproteobacteria > Aeromonas)
Genes are placed on KEGG's reference pathway by orthology. The organism may not use every step.
Only part of this genome's gene assignments is listed here.
Class: Metabolism > Amino acid metabolism

[Lysine biosynthesis, succinyl-DAP pathway, aspartate => lysine (module M00016, complete in this genome)]
1) L-Aspartate => 4-Phospho-L-aspartate. ATP + L-Aspartate <=> ADP + 4-Phospho-L-aspartate (R00480, EC 2.7.2.4). Catalysed by aspartate kinase: lysC (I6H43_01910), I6H43_13045; bifunctional aspartokinase / homoserine dehydrogenase 1: thrA (I6H43_03910); bifunctional aspartokinase / homoserine dehydrogenase 2: I6H43_08055.
2) 4-Phospho-L-aspartate => L-Aspartate 4-semialdehyde. L-Aspartate 4-semialdehyde + Orthophosphate + NADP+ <=> 4-Phospho-L-aspartate + NADPH + H+ (R02291, EC 1.2.1.11). Catalysed by aspartate-semialdehyde dehydrogenase: I6H43_01990, asd (I6H43_20685).
3) L-Aspartate 4-semialdehyde => (2S,4S)-4-Hydroxy-2,3,4,5-tetrahydrodipicolinate. L-Aspartate 4-semialdehyde + Pyruvate <=> (2S,4S)-4-Hydroxy-2,3,4,5-tetrahydrodipicolinate + H2O (R10147, EC 4.3.3.7). Catalysed by 4-hydroxy-tetrahydrodipicolinate synthase: dapA (I6H43_06875), I6H43_08075.
4) (2S,4S)-4-Hydroxy-2,3,4,5-tetrahydrodipicolinate => 2,3,4,5-Tetrahydrodipicolinate. 2,3,4,5-Tetrahydrodipicolinate + NAD+ + H2O <=> (2S,4S)-4-Hydroxy-2,3,4,5-tetrahydrodipicolinate + NADH + H+ (R04198, EC 1.17.1.8). Catalysed by 4-hydroxy-tetrahydrodipicolinate reductase: dapB (I6H43_18790). Alternatively: 2,3,4,5-Tetrahydrodipicolinate + NADP+ + H2O <=> (2S,4S)-4-Hydroxy-2,3,4,5-tetrahydrodipicolinate + NADPH + H+ (R04199, EC 1.17.1.8). Catalysed by 4-hydroxy-tetrahydrodipicolinate reductase: dapB.
5) 2,3,4,5-Tetrahydrodipicolinate => N-Succinyl-2-L-amino-6-oxoheptanedioate. Succinyl-CoA + 2,3,4,5-Tetrahydrodipicolinate + H2O <=> CoA + N-Succinyl-2-L-amino-6-oxoheptanedioate (R04365, EC 2.3.1.117). Catalysed by 2,3,4,5-tetrahydropyridine-2,6-dicarboxylate N-succinyltransferase: dapD (I6H43_05370).
6) N-Succinyl-2-L-amino-6-oxoheptanedioate <=> N-Succinyl-LL-2,6-diaminoheptanedioate. N-Succinyl-LL-2,6-diaminoheptanedioate + 2-Oxoglutarate <=> N-Succinyl-2-L-amino-6-oxoheptanedioate + L-Glutamate (R04475, EC 2.6.1.17). Catalysed by acetylornithine/N-succinyldiaminopimelate aminotransferase: I6H43_16180.
7) N-Succinyl-LL-2,6-diaminoheptanedioate => LL-2,6-Diaminoheptanedioate. N-Succinyl-LL-2,6-diaminoheptanedioate + H2O <=> Succinate + LL-2,6-Diaminoheptanedioate (R02734, EC 3.5.1.18). Catalysed by succinyl-diaminopimelate desuccinylase: dapE (I6H43_03585).
8) LL-2,6-Diaminoheptanedioate <=> meso-2,6-Diaminoheptanedioate (R02735, EC 5.1.1.7). Catalysed by diaminopimelate epimerase: dapF (I6H43_12200).
9) meso-2,6-Diaminoheptanedioate => L-Lysine. meso-2,6-Diaminoheptanedioate <=> L-Lysine + CO2 (R00451, EC 4.1.1.20). Catalysed by diaminopimelate decarboxylase: lysA (I6H43_12195).

[Further reactions]
meso-2,6-Diaminoheptanedioate => UDP-N-acetylmuramoyl-L-alanyl-gamma-D-glutamyl-meso-2,6-diaminopimelate. ATP + UDP-N-acetylmuramoyl-L-alanyl-D-glutamate + meso-2,6-Diaminoheptanedioate <=> ADP + Orthophosphate + UDP-N-acetylmuramoyl-L-alanyl-gamma-D-glutamyl-meso-2,6-diaminopimelate (R02788, EC 6.3.2.13). Catalysed by UDP-N-acetylmuramoyl-L-alanyl-D-glutamate--2,6-diaminopimelate ligase: murE (I6H43_12690).
UDP-N-acetylmuramoyl-L-alanyl-gamma-D-glutamyl-meso-2,6-diaminopimelate => UDP-N-acetylmuramoyl-L-alanyl-D-glutamyl-6-carboxy-L-lysyl-D-alanyl-D-alanine. ATP + UDP-N-acetylmuramoyl-L-alanyl-gamma-D-glutamyl-meso-2,6-diaminopimelate + D-Alanyl-D-alanine <=> ADP + Orthophosphate + UDP-N-acetylmuramoyl-L-alanyl-D-glutamyl-6-carboxy-L-lysyl-D-alanyl-D-alanine (R04617, EC 6.3.2.10). Catalysed by UDP-N-acetylmuramoyl-tripeptide--D-alanyl-D-alanine ligase: murF (I6H43_12695).
L-Homoserine <=> L-Aspartate 4-semialdehyde. L-Homoserine + NAD+ <=> L-Aspartate 4-semialdehyde + NADH + H+ (R01773, EC 1.1.1.3). Catalysed by bifunctional aspartokinase / homoserine dehydrogenase 1: thrA; bifunctional aspartokinase / homoserine dehydrogenase 2: I6H43_08055.
L-Homoserine <=> L-Aspartate 4-semialdehyde. L-Homoserine + NADP+ <=> L-Aspartate 4-semialdehyde + NADPH + H+ (R01775, EC 1.1.1.3). Catalysed by bifunctional aspartokinase / homoserine dehydrogenase 1: thrA; bifunctional aspartokinase / homoserine dehydrogenase 2: I6H43_08055.

[Modules complete in this genome]
Lysine biosynthesis, succinyl-DAP pathway, aspartate => lysine (M00016)
